Glyoxylate cycle in Nicotiana sylvestris

Class: Carbohydrate metabolism. Proteins placed by automatic annotation (unreviewed entries).

Sub-pathway: (S)-malate from isocitrate
Step 1 of 2: isocitrate lyase (EC 4.1.3.1). Genes: LOC104216785 (A0A1U7VFS7), LOC104237910 (A0A1U7XLF8)
  D-threo-isocitrate = glyoxylate + succinate [RHEA:13245]
Step 2 of 2: malate synthase (EC 2.3.3.9). Genes: LOC104226359 (A0A1U7WQW3)
  glyoxylate + acetyl-CoA + H2O = (S)-malate + CoA + H(+) [RHEA:18181]
